Organism: Solanum lycopersicum
Source: MapMan bin assignment (MapMan store resource 539)

Genes assigned to this bin (2):
- Solyc10g055550
- LOC101266077 (basic leucine zipper 23)

MapMan bin: Nutrient uptake > transition metal homeostasis > regulation > zinc cation sensor protein (bZIP19/bZIP23)
Identifier: 25.4.2.4
Parent bin: Nutrient uptake > transition metal homeostasis > regulation
